A KEGG organism pathway
Organism: Actimicrobium sp. CCC2.4 (Prokaryotes > Bacteria > Betaproteobacteria > Actimicrobium)
Projected from a reference pathway through KEGG orthologs, so not all of it need apply to this organism.

## Genes
- RHM62_11955: TolC family protein [K12340]
- RHM62_18420: TolC family outer membrane protein [K12340]

Name of this pathway: Pertussis - Actimicrobium sp. CCC2.4
KEGG pathway actb05133
Class: Human Diseases > Infectious disease: bacterial
